Isopentenyl diphosphate biosynthesis via DXP pathway in Brucella neotomae 5K33

Class: Isoprenoid biosynthesis. Proteins placed by automatic annotation (unreviewed entries).

Sub-pathway: isopentenyl diphosphate from 1-deoxy-D-xylulose 5-phosphate
Step 3 of 6: 4-(cytidine 5'-diphospho)-2-C-methyl-D-erythritol kinase (EC 2.7.1.148). Genes: ispE (BANG_00713, A0A7U8K8H7)
  4-CDP-2-C-methyl-D-erythritol + ATP = 4-CDP-2-C-methyl-D-erythritol 2-phosphate + ADP + H(+) [RHEA:18437]
Step 4 of 6: 2-C-methyl-D-erythritol 2,4-cyclodiphosphate synthase (EC 4.6.1.12); 2-C-methyl-D-erythritol 4-phosphate cytidylyltransferase (EC 2.7.7.60). Genes: ispDF (BANG_01399, A0A7U8PWU8)
  4-CDP-2-C-methyl-D-erythritol 2-phosphate = 2-C-methyl-D-erythritol 2,4-cyclic diphosphate + CMP [RHEA:23864]
  2-C-methyl-D-erythritol 4-phosphate + CTP + H(+) = 4-CDP-2-C-methyl-D-erythritol + diphosphate [RHEA:13429]
Step 5 of 6: (E)-4-hydroxy-3-methylbut-2-enyl-diphosphate synthase (flavodoxin) (EC 1.17.7.3). Genes: ispG (BANG_03133, A0A7U8KB29)
  (2E)-4-hydroxy-3-methylbut-2-enyl diphosphate + oxidized [flavodoxin] + H2O + 2 H(+) = 2-C-methyl-D-erythritol 2,4-cyclic diphosphate + reduced [flavodoxin] [RHEA:43604]
Step 6 of 6: 4-hydroxy-3-methylbut-2-enyl diphosphate reductase (EC 1.17.7.4). Genes: ispH (BANG_00793, A0A7U8K8Z4)
  isopentenyl diphosphate + 2 oxidized [2Fe-2S]-[ferredoxin] + H2O = (2E)-4-hydroxy-3-methylbut-2-enyl diphosphate + 2 reduced [2Fe-2S]-[ferredoxin] + 2 H(+) [RHEA:24488]
  dimethylallyl diphosphate + 2 oxidized [2Fe-2S]-[ferredoxin] + H2O = (2E)-4-hydroxy-3-methylbut-2-enyl diphosphate + 2 reduced [2Fe-2S]-[ferredoxin] + 2 H(+) [RHEA:24825]
